Photosynthesis > photorespiration > aminotransferase activities
Oryza sativa ssp. indica, MapMan bin assignment (PLAZA 5.0)

Identifier: 1.3.3
Parent bin: Photosynthesis > photorespiration
Child terms with annotated genes: Photosynthesis > photorespiration > aminotransferase activities > glutamate-glyoxylate transaminase (1); Photosynthesis > photorespiration > aminotransferase activities > serine-glyoxylate transaminase (1)

Photosynthesis > photorespiration > aminotransferase activities > glutamate-glyoxylate transaminase (1):
- OsR498G0713376200.01

Photosynthesis > photorespiration > aminotransferase activities > serine-glyoxylate transaminase (1):
OsR498G0816409800.01
